# Alanine, aspartate and glutamate metabolism - Mycolicibacterium hassiacum
KEGG pathway mhas00250
Organism: Mycolicibacterium hassiacum (Prokaryotes > Bacteria > Actinomycetota > Mycolicibacterium)
Derived from the reference map by orthology, which does not show that the pathway is active here.
Class: Metabolism > Amino acid metabolism

## GABA (gamma-Aminobutyrate) shunt (module M00027, complete in this genome)
(1) L-Glutamate => 4-Aminobutanoate. L-Glutamate <=> 4-Aminobutanoate + CO2 (R00261, EC 4.1.1.15). Catalysed by glutamate decarboxylase: gadB (MHAS_00353).
(2) 4-Aminobutanoate <=> Succinate semialdehyde. 4-Aminobutanoate + 2-Oxoglutarate <=> Succinate semialdehyde + L-Glutamate (R01648, EC 2.6.1.19). Catalysed by 4-aminobutyrate aminotransferase / (S)-3-amino-2-methylpropionate transaminase / 5-aminovalerate transaminase: gabT (MHAS_02259).
(3) Succinate semialdehyde => Succinate. Succinate semialdehyde + NAD+ + H2O <=> Succinate + NADH + H+ (R00713, EC 1.2.1.16). Catalysed by succinate-semialdehyde dehydrogenase / glutarate-semialdehyde dehydrogenase: sad (MHAS_03387). Alternatively: Succinate semialdehyde + NADP+ + H2O <=> Succinate + NADPH + H+ (R00714, EC 1.2.1.16, 1.2.1.79). Catalysed by succinate-semialdehyde dehydrogenase / glutarate-semialdehyde dehydrogenase: sad.

## Further reactions
* L-Glutamate <=> Ammonia + 2-Oxoglutarate. L-Glutamate + NAD+ + H2O <=> 2-Oxoglutarate + Ammonia + NADH + H+ (R00243, EC 1.4.1.2). Catalysed by glutamate dehydrogenase: gdh_1 (MHAS_01126).
* L-Glutamate <=> Ammonia + 2-Oxoglutarate. L-Glutamate + NADP+ + H2O <=> 2-Oxoglutarate + Ammonia + NADPH + H+ (R00248, EC 1.4.1.13, 1.4.1.4). Catalysed by glutamate dehydrogenase (NADP+): gdh_2 (MHAS_03321); glutamate synthase (NADPH) large chain: gltB_1 (MHAS_02038), gltB_2 (MHAS_04425); glutamate synthase (NADPH) small chain: gltD_1 (MHAS_02037), gltD_2 (MHAS_04426).
* L-Glutamine + 2-Oxoglutarate => L-Glutamate. 2 L-Glutamate + NADP+ <=> L-Glutamine + 2-Oxoglutarate + NADPH + H+ (R00114, EC 1.4.1.13). Catalysed by glutamate synthase (NADPH) large chain: gltB_1, gltB_2; glutamate synthase (NADPH) small chain: gltD_1, gltD_2.
* L-Glutamate => L-Glutamine. ATP + L-Glutamate + Ammonia <=> ADP + Orthophosphate + L-Glutamine (R00253, EC 6.3.1.2). Catalysed by glutamine synthetase: MHAS_00066, MHAS_00121, ipuC_1 (MHAS_01335), glnA_1 (MHAS_01480), glnA_2 (MHAS_01485), glnA_3 (MHAS_01859), ipuC_2 (MHAS_02449), MHAS_03922.
* L-Glutamine => Ammonia + L-Glutamate. L-Glutamine + H2O <=> L-Glutamate + Ammonia (R00256, EC 3.5.1.2, 6.3.5.5). Catalysed by carbamoyl-phosphate synthase large subunit: carB (MHAS_02187); carbamoyl-phosphate synthase small subunit: carA (MHAS_02188); phosphoribosylformylglycinamidine synthase subunit PurQ / glutaminase: purQ (MHAS_03618).
* L-Glutamine => Carbamoyl phosphate. 2 ATP + L-Glutamine + HCO3- + H2O <=> 2 ADP + Orthophosphate + L-Glutamate + Carbamoyl phosphate (R00575, EC 6.3.5.5). Catalysed by carbamoyl-phosphate synthase large subunit: carB; carbamoyl-phosphate synthase small subunit: carA.
* L-Glutamine => D-Glucosamine 6-phosphate. L-Glutamine + D-Fructose 6-phosphate <=> L-Glutamate + D-Glucosamine 6-phosphate (R00768, EC 2.6.1.16). Catalysed by glutamine---fructose-6-phosphate transaminase (isomerizing): glmS_1 (MHAS_00346).
* L-Glutamine => 5-Phosphoribosylamine. 5-Phosphoribosylamine + Diphosphate + L-Glutamate <=> L-Glutamine + 5-Phospho-alpha-D-ribose 1-diphosphate + H2O (R01072, EC 2.4.2.14). Catalysed by amidophosphoribosyltransferase: purF (MHAS_03607).
* (S)-1-Pyrroline-5-carboxylate <=> L-Glutamate. (S)-1-Pyrroline-5-carboxylate + NAD+ + 2 H2O <=> L-Glutamate + NADH + H+ (R00707, EC 1.2.1.88). Catalysed by 1-pyrroline-5-carboxylate dehydrogenase: rocA1 (MHAS_02862).
* (S)-1-Pyrroline-5-carboxylate <=> L-Glutamate. (S)-1-Pyrroline-5-carboxylate + NADP+ + 2 H2O <=> L-Glutamate + NADPH + H+ (R00708, EC 1.2.1.88). Catalysed by 1-pyrroline-5-carboxylate dehydrogenase: rocA1.
* L-Alanine <=> Pyruvate. L-Alanine + 2-Oxoglutarate <=> Pyruvate + L-Glutamate (R00258, EC 2.6.1.2). Catalysed by alanine-synthesizing transaminase: aspC_2 (MHAS_04661).
* Pyruvate => L-Alanine. L-Alanine + NAD+ + H2O <=> Pyruvate + Ammonia + NADH + H+ (R00396, EC 1.4.1.1). Catalysed by alanine dehydrogenase: ald_2 (MHAS_02404).
* L-Aspartate => Oxaloacetate. L-Aspartate + H2O + Oxygen <=> Oxaloacetate + Ammonia + Hydrogen peroxide (R00357, EC 1.4.3.16). Catalysed by L-aspartate oxidase: nadB (MHAS_02061).
* L-Asparagine => L-Aspartate. L-Asparagine + H2O <=> L-Aspartate + Ammonia (R00485, EC 3.5.1.1). Catalysed by L-asparaginase: ansA (MHAS_02093).
* L-Aspartate <=> L-Asparagine. ATP + L-Aspartate + L-Glutamine + H2O <=> AMP + Diphosphate + L-Asparagine + L-Glutamate (R00578, EC 6.3.5.4). Catalysed by asparagine synthase (glutamine-hydrolysing): asnB_1 (MHAS_01506), asnB_2 (MHAS_02450).
* L-Aspartate => N6-(1,2-Dicarboxyethyl)-AMP. GTP + IMP + L-Aspartate <=> GDP + Orthophosphate + N6-(1,2-Dicarboxyethyl)-AMP (R01135, EC 6.3.4.4). Catalysed by adenylosuccinate synthase: purA (MHAS_04702).
* N6-(1,2-Dicarboxyethyl)-AMP => Fumarate. N6-(1,2-Dicarboxyethyl)-AMP <=> Fumarate + AMP (R01083, EC 4.3.2.2). Catalysed by adenylosuccinate lyase: purB (MHAS_03632).
* L-Aspartate => N-Carbamoyl-L-aspartate. Carbamoyl phosphate + L-Aspartate <=> Orthophosphate + N-Carbamoyl-L-aspartate (R01397, EC 2.1.3.2). Catalysed by aspartate carbamoyltransferase catalytic subunit: pyrB (MHAS_02191).
* L-Aspartate => N-(L-Arginino)succinate. ATP + L-Citrulline + L-Aspartate <=> AMP + Diphosphate + N-(L-Arginino)succinate (R01954, EC 6.3.4.5). Catalysed by argininosuccinate synthase: argG (MHAS_01709).
* N-(L-Arginino)succinate => Fumarate. N-(L-Arginino)succinate <=> Fumarate + L-Arginine (R01086, EC 4.3.2.1). Catalysed by argininosuccinate lyase: argH (MHAS_01710).

## Modules complete in this genome
* GABA (gamma-Aminobutyrate) shunt (M00027)
